Organism: Zea mays
Source: MapMan bin assignment (PLAZA 5.0)

Genes assigned to this bin (7):
LOC100191189, LOC100272642, LOC100273101, LOC100282302, LOC100282834, LOC100283820, LOC100381284

MapMan bin: Protein modification > phosphorylation > protein serine/threonine phosphatase superfamily > PPP Fe-Zn-dependent phosphatase families > PP2A-class  phosphatase complexes > catalytic component C
Identifier: 18.4.25.1.2.5
Parent bin: Protein modification > phosphorylation > protein serine/threonine phosphatase superfamily > PPP Fe-Zn-dependent phosphatase families > PP2A-class  phosphatase complexes
